NAD(+) biosynthesis in Sarcophilus harrisii

Class: Cofactor biosynthesis. Proteins placed by automatic annotation (unreviewed entries).

Sub-pathway: nicotinamide D-ribonucleotide from 5-phospho-alpha-D-ribose 1-diphosphate and nicotinamide
Step 1 of 1: nicotinamide phosphoribosyltransferase (EC 2.4.2.12). Genes: NAMPT (G3WL29), ENSSHAG00000023622.1 (A0A7N4V3Y8)
  beta-nicotinamide D-ribonucleotide + diphosphate = 5-phospho-alpha-D-ribose 1-diphosphate + nicotinamide + H(+) [RHEA:16149]

Sub-pathway: nicotinate D-ribonucleotide from nicotinate
Step 1 of 1: nicotinate phosphoribosyltransferase (EC 6.3.4.21). Genes: NAPRT (A0A7N4P8H3)
  5-phospho-alpha-D-ribose 1-diphosphate + nicotinate + ATP + H2O = nicotinate beta-D-ribonucleotide + ADP + phosphate + diphosphate [RHEA:36163]

Sub-pathway: quinolinate from L-kynurenine
Step 1 of 3: kynurenine 3-monooxygenase (EC 1.14.13.9). Genes: KMO (G3WFS3)
  L-kynurenine + NADPH + O2 + H(+) = 3-hydroxy-L-kynurenine + NADP(+) + H2O [RHEA:20545]
Step 2 of 3: kynureninase (EC 3.7.1.3). Genes: KYNU (G3W586)
  L-kynurenine + H2O = anthranilate + L-alanine + H(+) [RHEA:16813]
  3-hydroxy-L-kynurenine + H2O = 3-hydroxyanthranilate + L-alanine + H(+) [RHEA:25143]
Step 3 of 3: 3-hydroxyanthranilate 3,4-dioxygenase (EC 1.13.11.6). Genes: HAAO (G3W5N0)
  3-hydroxyanthranilate + O2 = (2Z,4Z)-2-amino-3-carboxymuconate 6-semialdehyde [RHEA:17953]

Sub-pathway: nicotinate D-ribonucleotide from quinolinate
Step 1 of 1: nicotinate-nucleotide diphosphorylase (carboxylating) (EC 2.4.2.19). Genes: QPRT (G3VTZ7)
  nicotinate beta-D-ribonucleotide + CO2 + diphosphate = quinolinate + 5-phospho-alpha-D-ribose 1-diphosphate + 2 H(+) [RHEA:12733]

Sub-pathway: deamido-NAD(+) from nicotinate D-ribonucleotide
Step 1 of 1: nicotinate-nucleotide adenylyltransferase (EC 2.7.7.18); nicotinamide-nucleotide adenylyltransferase (EC 2.7.7.1). Genes: NMNAT1 (G3W9B6), NMNAT3 (G3WJR8)
  nicotinate beta-D-ribonucleotide + ATP + H(+) = deamido-NAD(+) + diphosphate [RHEA:22860]
  beta-nicotinamide D-ribonucleotide + ATP + H(+) = diphosphate + NAD(+) [RHEA:21360]

Sub-pathway: NAD(+) from deamido-NAD(+) (L-Gln route)
Step 1 of 1: NAD(+) synthase (glutamine-hydrolyzing) (EC 6.3.5.1). Genes: NADSYN1 (G3VZL4)
  deamido-NAD(+) + L-glutamine + ATP + H2O = L-glutamate + AMP + diphosphate + NAD(+) + H(+) [RHEA:24384]
